Pentose phosphate pathway in Candidatus Nitrososphaera evergladensis SR1

Class: Carbohydrate degradation. Proteins placed by automatic annotation (unreviewed entries).

Sub-pathway: D-glyceraldehyde 3-phosphate and beta-D-fructose 6-phosphate from D-ribose 5-phosphate and D-xylulose 5-phosphate (non-oxidative stage)
Step 2 of 3: transaldolase (EC 2.2.1.2). Genes: tal (NTE_00600, A0A075MMI8)
  D-sedoheptulose 7-phosphate + D-glyceraldehyde 3-phosphate = D-erythrose 4-phosphate + beta-D-fructose 6-phosphate [RHEA:17053]
